Organism: Digitaria exilis
Source: MapMan bin assignment (PLAZA 5.0)

Genes assigned to this bin (2):
- Dexi5B01G0036690
- Dexi5A01G0036820

MapMan bin: Multi-process regulation > Programmed Cell Death (PCD) system > CPR5-CKI signalling pathway > regulatory nucleoporin (CPR5)
Identifier: 27.2.9.1
Parent bin: Multi-process regulation > Programmed Cell Death (PCD) system > CPR5-CKI signalling pathway
